# Cell cycle organisation > mitosis and meiosis > metaphase to anaphase transition > Anaphase-Promoting Complex/Cyclosome (APC/C)-dependent ubiquitination > APC/C E3 ubiquitin protein ligase complex

Organism: Actinidia chinensis
Source: MapMan bin assignment (PLAZA 5.0)

Cell cycle organisation > mitosis and meiosis > metaphase to anaphase transition > Anaphase-Promoting Complex/Cyclosome (APC/C)-dependent ubiquitination > APC/C E3 ubiquitin protein ligase complex > platform subcomplex (2):
- Actinidia13945
- Actinidia32511

Cell cycle organisation > mitosis and meiosis > metaphase to anaphase transition > Anaphase-Promoting Complex/Cyclosome (APC/C)-dependent ubiquitination > APC/C E3 ubiquitin protein ligase complex > arc lamp subcomplex (6):
- Actinidia05765
- Actinidia12584
- Actinidia19078
- Actinidia30928
- Actinidia34963
- Actinidia40241

Cell cycle organisation > mitosis and meiosis > metaphase to anaphase transition > Anaphase-Promoting Complex/Cyclosome (APC/C)-dependent ubiquitination > APC/C E3 ubiquitin protein ligase complex > catalytic core subcomplex (2):
- Actinidia01661
- Actinidia33215

Identifier: 13.3.3.1.1
Parent bin: Cell cycle organisation > mitosis and meiosis > metaphase to anaphase transition > Anaphase-Promoting Complex/Cyclosome (APC/C)-dependent ubiquitination
Child terms with annotated genes: Cell cycle organisation > mitosis and meiosis > metaphase to anaphase transition > Anaphase-Promoting Complex/Cyclosome (APC/C)-dependent ubiquitination > APC/C E3 ubiquitin protein ligase complex > platform subcomplex (2); Cell cycle organisation > mitosis and meiosis > metaphase to anaphase transition > Anaphase-Promoting Complex/Cyclosome (APC/C)-dependent ubiquitination > APC/C E3 ubiquitin protein ligase complex > arc lamp subcomplex (6); Cell cycle organisation > mitosis and meiosis > metaphase to anaphase transition > Anaphase-Promoting Complex/Cyclosome (APC/C)-dependent ubiquitination > APC/C E3 ubiquitin protein ligase complex > catalytic core subcomplex (2)
